A KEGG organism pathway
Organism: Oceanispirochaeta crateris (Prokaryotes > Bacteria > Spirochaetota > Oceanispirochaeta)
The steps and any description are KEGG's general ones. This genome's genes are matched to them by orthology.

Reaction sequence 1
1. D-Glucose 1-phosphate => dTDP-glucose. dTTP + D-Glucose 1-phosphate <=> Diphosphate + dTDP-glucose (R02328, EC 2.7.7.24). Catalysed by glucose-1-phosphate thymidylyltransferase: rfbA (EXM22_02910).
2. dTDP-glucose => dTDP-4-oxo-6-deoxy-D-glucose. dTDP-glucose <=> dTDP-4-oxo-6-deoxy-D-glucose + H2O (R06513, EC 4.2.1.46). Catalysed by dTDP-glucose 4,6-dehydratase: rfbB (EXM22_02925).
3. dTDP-4-oxo-6-deoxy-D-glucose <=> dTDP-4-dehydro-beta-L-rhamnose (R06514, EC 5.1.3.13). Catalysed by dTDP-4-dehydrorhamnose 3,5-epimerase: rfbC (EXM22_02915).
4. dTDP-4-dehydro-beta-L-rhamnose => dTDP-L-rhamnose. dTDP-L-rhamnose + NADP+ <=> dTDP-4-dehydro-beta-L-rhamnose + NADPH + H+ (R02777, EC 1.1.1.133). Catalysed by dTDP-4-dehydrorhamnose reductase: rfbD (EXM22_02920).

The pathway described above: Polyketide sugar unit biosynthesis - Oceanispirochaeta crateris
KEGG pathway ock00523
Class: Metabolism > Metabolism of terpenoids and polyketides

Modules complete in this genome
  dTDP-L-Rha biosynthesis, Glc-1P => dTDP-L-Rha (M00793)
